Pathway: Nicotinate and nicotinamide metabolism - Rothia mucilaginosa
KEGG pathway rmu00760
Organism: Rothia mucilaginosa (Prokaryotes > Bacteria > Actinomycetota > Rothia)
The steps and any description are KEGG's general ones. This genome's genes are matched to them by orthology.
Class: Metabolism > Metabolism of cofactors and vitamins

Reactions:
- Nicotinate D-ribonucleotide <=> Deamino-NAD+. ATP + Nicotinate D-ribonucleotide <=> Diphosphate + Deamino-NAD+ (R03005, EC 2.7.7.18). Catalysed by nicotinate-nucleotide adenylyltransferase: RMDY18_09020.
- Deamino-NAD+ => NAD+. ATP + Deamino-NAD+ + Ammonia <=> AMP + Diphosphate + NAD+ (R00189, EC 6.3.1.5). Catalysed by NAD+ synthase: RMDY18_18860.
- Succinate semialdehyde => Succinate. Succinate semialdehyde + NAD+ + H2O <=> Succinate + NADH + H+ (R00713, EC 1.2.1.16). Catalysed by succinate-semialdehyde dehydrogenase / glutarate-semialdehyde dehydrogenase: RMDY18_00860.
- Succinate semialdehyde => Succinate. Succinate semialdehyde + NADP+ + H2O <=> Succinate + NADPH + H+ (R00714, EC 1.2.1.16, 1.2.1.79). Catalysed by succinate-semialdehyde dehydrogenase / glutarate-semialdehyde dehydrogenase: RMDY18_00860.
- Nicotinate D-ribonucleotide <=> Nicotinate. Nicotinate D-ribonucleotide + Diphosphate + ADP + Orthophosphate <=> Nicotinate + 5-Phospho-alpha-D-ribose 1-diphosphate + ATP + H2O + H+ (R01724, EC 6.3.4.21). Catalysed by nicotinate phosphoribosyltransferase: RMDY18_12700.
- Deamino-NAD+ => Nicotinate D-ribonucleotide. Deamino-NAD+ + H2O <=> AMP + Nicotinate D-ribonucleotide (R03004, EC 3.6.1.22). Catalysed by NAD+ diphosphatase: RMDY18_05940.
- Nicotinamide => Nicotinate. Nicotinamide + H2O <=> Nicotinate + Ammonia (R01268, EC 3.5.1.19). Catalysed by nicotinamidase/pyrazinamidase: RMDY18_12720.
- NAD+ => Nicotinamide D-ribonucleotide. NAD+ + H2O <=> AMP + Nicotinamide D-ribonucleotide (R00103, EC 3.6.1.22). Catalysed by NAD+ diphosphatase: RMDY18_05940.
- Nicotinamide D-ribonucleotide <=> NAD+. ATP + Nicotinamide D-ribonucleotide <=> Diphosphate + NAD+ (R00137, EC 2.7.7.18). Catalysed by nicotinate-nucleotide adenylyltransferase: RMDY18_09020.
- NAD+ => NADP+. ATP + NAD+ <=> ADP + NADP+ (R00104, EC 2.7.1.23). Catalysed by NAD+ kinase: RMDY18_14080.
- Nicotinamide D-ribonucleotide => Nicotinate D-ribonucleotide. Nicotinamide D-ribonucleotide + H2O <=> Nicotinate D-ribonucleotide + Ammonia (R02322, EC 3.5.1.42). Catalysed by nicotinamide-nucleotide amidase: RMDY18_14570.
